# D-Amino acid metabolism - Microcoleus vaginatus
KEGG pathway mvag00470
Organism: Microcoleus vaginatus (Prokaryotes > Bacteria > Cyanobacteriota > Microcoleus)
Derived from the reference map by orthology, which does not show that the pathway is active here.
Class: Metabolism > Metabolism of other amino acids

Reactions:
  L-Alanine <=> D-Alanine (R00401, EC 5.1.1.1). Catalysed by alanine racemase: D0A34_14875.
  D-Alanine => D-Alanyl-D-alanine. ATP + 2 D-Alanine <=> ADP + Orthophosphate + D-Alanyl-D-alanine (R01150, EC 6.3.2.4). Catalysed by D-alanine-D-alanine ligase: D0A34_12320, D0A34_13055.
  D-Glutamine => D-Glutamate. D-Glutamine + H2O <=> D-Glutamate + Ammonia (R01579, EC 3.5.1.2). Catalysed by glutaminase: glsA (D0A34_08325); phosphoribosylformylglycinamidine synthase subunit PurQ / glutaminase: purQ (D0A34_02500).
  D-Glutamate => UDP-N-acetylmuramoyl-L-alanyl-D-glutamate. ATP + UDP-N-acetylmuramoyl-L-alanine + D-Glutamate <=> ADP + Orthophosphate + UDP-N-acetylmuramoyl-L-alanyl-D-glutamate (R02783, EC 6.3.2.9). Catalysed by UDP-N-acetylmuramoylalanine--D-glutamate ligase: D0A34_05575.
  D-Glutamate => N-Acetyl-D-glutamate. D-Glutamate + Acetyl-CoA <=> N-Acetyl-D-glutamate + CoA (R13096, EC 2.3.1.-). Catalysed by D-glutamate N-acetyltransferase: D0A34_07245.
  N-Acetyl-D-glutamate <=> N-Acetyl-L-glutamate (R13097, EC 5.1.1.25). Catalysed by L-Ala-D/L-Glu epimerase / N-acetyl-D-glutamate racemase: D0A34_07250.
  L-Glutamate <=> D-Glutamate (R00260, EC 5.1.1.3). Catalysed by glutamate racemase: D0A34_04905.
  LL-2,6-Diaminoheptanedioate <=> meso-2,6-Diaminoheptanedioate (R02735, EC 5.1.1.7). Catalysed by diaminopimelate epimerase: D0A34_13490.
  meso-2,6-Diaminoheptanedioate => L-Lysine. meso-2,6-Diaminoheptanedioate <=> L-Lysine + CO2 (R00451, EC 4.1.1.20). Catalysed by diaminopimelate decarboxylase: D0A34_09980, lysA (D0A34_16945).
